Organism: Desulfocurvibacter africanus sub africanus Walvis Bay, genome GCF_000212675.2 (Thermodesulfobacteriota); 3 of 6 orthologous groups of one pathway present.

- PpsA, Phosphoenolpyruvate synthase/pyruvate phosphate dikinase (COG0574; EC 2.7.9.1;EC 2.7.9.2): DESAF_RS02375 (WP_014258678.1, 987 aa), DESAF_RS03600 (WP_014258908.1, 858 aa), DESAF_RS11435 (WP_014260317.1, 865 aa), DESAF_RS14750 (WP_014260909.1, 800 aa), DESAF_RS15680 (WP_014261067.1, 1198 aa), DESAF_RS16690 (WP_014261246.1, 869 aa)
  pyruvate + phosphate + ATP = phosphoenolpyruvate + AMP + diphosphate + H(+); pyruvate + ATP + H2O = phosphoenolpyruvate + AMP + phosphate + 2 H(+)
- Fbp, Fructose-1,6-bisphosphatase (COG0158; EC 3.1.3.11): DESAF_RS15595 (WP_014261052.1, 340 aa)
  beta-D-fructose 1,6-bisphosphate + H2O = beta-D-fructose 6-phosphate + phosphate
- SuhB, Archaeal fructose-1,6-bisphosphatase (COG0483; EC 3.1.3.11): DESAF_RS15460 (WP_014261030.1, 262 aa)
  beta-D-fructose 1,6-bisphosphate + H2O = beta-D-fructose 6-phosphate + phosphate
Not found in this genome: PckA (COG1866), PckG (COG1274), FbpC (COG3855)

Pathway or system: Gluconeogenesis.
